Pathway: Cysteine and methionine metabolism - Panthera pardus (leopard)
KEGG pathway ppad00270
Organism: Panthera pardus (leopard) (Eukaryotes > Animals > Mammals > Carnivora)
The steps and any description are KEGG's general ones. This genome's genes are matched to them by orthology.
Class: Metabolism > Amino acid metabolism

Cysteine and methionine are sulfur-containing amino acids. Cysteine is synthesized from serine through different pathways in different organism groups. In bacteria and plants, cysteine is converted from serine (via acetylserine) by transfer of hydrogen sulfide. In animals, methionine-derived homocysteine is used as sulfur source and its condensation product with serine (cystathionine) is converted to cysteine. Cysteine is metabolized to pyruvate in multiple routes. Methionine is an essential amino acid, which animals cannot synthesize. In bacteria and plants, methionine is synthesized from aspartate. S-Adenosylmethionine (SAM), synthesized from methionine and ATP, is a methyl group donor in many important transfer reactions including DNA methylation for regulation of gene expression. SAM may also be used to regenerate methionine in the methionine salvage pathway.

## Methionine salvage pathway (module M00034, complete in this genome)
1. L-Methionine => S-Adenosyl-L-methionine. Orthophosphate + Diphosphate + S-Adenosyl-L-methionine <=> ATP + L-Methionine + H2O (R00177, EC 2.5.1.6). Catalysed by S-adenosylmethionine synthetase: MAT1A (109264488), MAT2B (109267448), MAT2A (109263823).
2. S-Adenosyl-L-methionine => S-Adenosylmethioninamine. S-Adenosyl-L-methionine + H+ <=> S-Adenosylmethioninamine + CO2 (R00178, EC 4.1.1.50). Catalysed by S-adenosylmethionine decarboxylase: AMD1 (109263542).
3. S-Adenosylmethioninamine => 5'-Methylthioadenosine. S-Adenosylmethioninamine + Putrescine <=> 5'-Methylthioadenosine + Spermidine (R01920, EC 2.5.1.16). Catalysed by spermidine synthase: SRM (109274102).
4. 5'-Methylthioadenosine => 5-Methylthio-D-ribose. Reaction R01401. No gene is listed for this step.
5. 5-Methylthio-D-ribose => S-Methyl-5-thio-D-ribose 1-phosphate. Reaction R04143. No gene is listed for this step.
* Alternative to steps 4-5: 5'-Methylthioadenosine => S-Methyl-5-thio-D-ribose 1-phosphate. 5'-Methylthioadenosine + Orthophosphate <=> Adenine + S-Methyl-5-thio-D-ribose 1-phosphate (R01402, EC 2.4.2.28). Catalysed by 5'-methylthioadenosine phosphorylase: MTAP (109255836); purine-nucleoside/S-methyl-5'-thioadenosine phosphorylase / adenosine deaminase: LACC1 (109265896).
6. S-Methyl-5-thio-D-ribose 1-phosphate <=> S-Methyl-5-thio-D-ribulose 1-phosphate (R04420, EC 5.3.1.23). Catalysed by methylthioribose-1-phosphate isomerase: MRI1 (109254009).
7. S-Methyl-5-thio-D-ribulose 1-phosphate => 2,3-Diketo-5-methylthiopentyl-1-phosphate. S-Methyl-5-thio-D-ribulose 1-phosphate <=> 2,3-Diketo-5-methylthiopentyl-1-phosphate + H2O (R07392, EC 4.2.1.109). Catalysed by methylthioribulose-1-phosphate dehydratase: APIP (109279174).
8. 2,3-Diketo-5-methylthiopentyl-1-phosphate => 2-Hydroxy-3-keto-5-methylthiopentenyl-1-phosphate. Reaction R07393. No gene is listed for this step.
9. 2-Hydroxy-3-keto-5-methylthiopentenyl-1-phosphate => 1,2-Dihydroxy-5-(methylthio)pent-1-en-3-one. Reaction R07394. No gene is listed for this step.
* Alternative to steps 8-9: 2,3-Diketo-5-methylthiopentyl-1-phosphate => 1,2-Dihydroxy-5-(methylthio)pent-1-en-3-one. 2,3-Diketo-5-methylthiopentyl-1-phosphate + H2O <=> 1,2-Dihydroxy-5-(methylthio)pent-1-en-3-one + Orthophosphate (R07395, EC 3.1.3.77). Catalysed by enolase-phosphatase E1: ENOPH1 (109276882).
10. 1,2-Dihydroxy-5-(methylthio)pent-1-en-3-one => 4-Methylthio-2-oxobutanoic acid. 1,2-Dihydroxy-5-(methylthio)pent-1-en-3-one + Oxygen <=> 4-Methylthio-2-oxobutanoic acid + Formate (R07364, EC 1.13.11.54). Catalysed by 1,2-dihydroxy-3-keto-5-methylthiopentene dioxygenase: ADI1 (109269257).
11. 4-Methylthio-2-oxobutanoic acid => L-Methionine. 4-Methylthio-2-oxobutanoic acid + L-Glutamate <=> L-Methionine + 2-Oxoglutarate (R07396, EC 2.6.1.5). Catalysed by tyrosine aminotransferase: TAT (109270666).

## Methionine degradation (module M00035, complete in this genome)
1. L-Methionine => S-Adenosyl-L-methionine. Reaction R00177 (MAT1A, MAT2B, MAT2A), as in step 1 of module M00034.
2. S-Adenosyl-L-methionine => S-Adenosyl-L-homocysteine. S-Adenosyl-L-methionine + DNA cytosine <=> S-Adenosyl-L-homocysteine + 5-Methylcytosine in DNA (R04858, EC 2.1.1.37). Catalysed by DNA (cytosine-5)-methyltransferase 1: DNMT1 (109254124); DNA (cytosine-5)-methyltransferase 3: DNMT3A (109267474); DNA (cytosine-5)-methyltransferase 3B: DNMT3B (109272569).
3. S-Adenosyl-L-homocysteine => L-Homocysteine. S-Adenosyl-L-homocysteine + H2O <=> Adenosine + L-Homocysteine (R00192, EC 3.13.2.1). Catalysed by adenosylhomocysteinase: AHCYL2 (109268975), AHCYL1 (109272008), AHCY (109272539).
4. L-Serine + L-Homocysteine => L-Cystathionine. L-Serine + L-Homocysteine <=> L-Cystathionine + H2O (R01290, EC 4.2.1.22). Catalysed by cystathionine beta-synthase: CBS (109256915).

## Further reactions
* L-Cystathionine => L-Homocysteine. L-Cystathionine + H2O <=> L-Homocysteine + Ammonia + Pyruvate (R01286, EC 4.4.1.13). Catalysed by kynurenine---oxoglutarate transaminase / cysteine-S-conjugate beta-lyase / glutamine---phenylpyruvate transaminase: KYAT3 (109246230), KYAT1 (109250056).
* L-Homocysteine => L-Methionine. 5-Methyltetrahydrofolate + L-Homocysteine <=> Tetrahydrofolate + L-Methionine (R00946, EC 2.1.1.13). Catalysed by 5-methyltetrahydrofolate--homocysteine methyltransferase: MTR (109248860).
* L-Cystathionine <=> L-Cysteine. L-Cystathionine + H2O <=> L-Cysteine + Ammonia + 2-Oxobutanoate (R01001, EC 4.4.1.1). Catalysed by cystathionine gamma-lyase: CTH (109266691).
* 4-Methylthio-2-oxobutanoic acid => L-Methionine. L-Methionine + H2O + Oxygen <=> 4-Methylthio-2-oxobutanoic acid + Ammonia + Hydrogen peroxide (R00648, EC 1.4.3.2). Catalysed by L-amino-acid oxidase: IL4I1 (109253035), 109254834.
* S-Adenosyl-L-methionine => S-Adenosyl-L-homocysteine. S-Adenosyl-L-methionine + Glycine <=> S-Adenosyl-L-homocysteine + Sarcosine (R00367, EC 2.1.1.20). Catalysed by glycine N-methyltransferase: GNMT (109271639).
* S-Adenosylmethioninamine => 5'-Methylthioadenosine. S-Adenosylmethioninamine + Spermidine <=> 5'-Methylthioadenosine + Spermine (R02869, EC 2.5.1.22). Catalysed by spermine synthase: SMS (109257443).
* 1,2-Dihydroxy-5-(methylthio)pent-1-en-3-one => 3-(Methylthio)propanoate. 1,2-Dihydroxy-5-(methylthio)pent-1-en-3-one + Oxygen <=> 3-(Methylthio)propanoate + Formate + CO (R07363, EC 1.13.11.53). Catalysed by 1,2-dihydroxy-3-keto-5-methylthiopentene dioxygenase: ADI1.
* L-Homocysteine => L-Methionine. Betaine + L-Homocysteine <=> N,N-Dimethylglycine + L-Methionine (R02821, EC 2.1.1.5). Catalysed by betaine-homocysteine S-methyltransferase: BHMT (109274945).
* L-Homocysteine => L-Methionine. S-Methyl-L-methionine + L-Homocysteine <=> 2 L-Methionine (R11063, EC 2.1.1.10). Catalysed by homocysteine S-methyltransferase: 109274944.
* 2-Oxobutanoate <=> (S)-2-Aminobutanoate. (S)-2-Aminobutanoate + 2-Oxoglutarate <=> 2-Oxobutanoate + L-Glutamate (R10991, EC 2.6.1.42). Catalysed by branched-chain amino acid aminotransferase: BCAT1 (109268740), 109252873, 109252874, BCAT2 (109253105).
* (S)-2-Aminobutanoate => gamma-L-Glutamyl-L-2-aminobutyrate. ATP + L-Glutamate + (S)-2-Aminobutanoate <=> ADP + Orthophosphate + gamma-L-Glutamyl-L-2-aminobutyrate (R10993, EC 6.3.2.2). Catalysed by glutamate---cysteine ligase catalytic subunit: GCLC (109271765); glutamate---cysteine ligase regulatory subunit: GCLM (109271863).
* gamma-L-Glutamyl-L-2-aminobutyrate => Ophthalmate. ATP + gamma-L-Glutamyl-L-2-aminobutyrate + Glycine <=> ADP + Orthophosphate + Ophthalmate (R10994, EC 6.3.2.3). Catalysed by glutathione synthase: GSS (109272527).
* 2-Oxobutanoate <=> (S)-2-Aminobutanoate. L-Alanine + 2-Oxobutanoate <=> Pyruvate + (S)-2-Aminobutanoate (R10992, EC 2.6.1.44). Catalysed by alanine-glyoxylate transaminase / (R)-3-amino-2-methylpropionate-pyruvate transaminase: AGXT2 (109267716).
* L-Cysteine <=> Pyruvate. L-Cysteine + H2O <=> Hydrogen sulfide + Pyruvate + Ammonia (R00782, EC 4.4.1.1, 4.4.1.13). Catalysed by kynurenine---oxoglutarate transaminase / cysteine-S-conjugate beta-lyase / glutamine---phenylpyruvate transaminase: KYAT3, KYAT1; cystathionine gamma-lyase: CTH.
* L-Cysteine => 3-Sulfino-L-alanine. L-Cysteine + Oxygen <=> 3-Sulfino-L-alanine (R00893, EC 1.13.11.20). Catalysed by cysteine dioxygenase: CDO1 (109278920).
* 3-Sulfino-L-alanine => 3-Sulfinylpyruvate. 3-Sulfino-L-alanine + 2-Oxoglutarate <=> 3-Sulfinylpyruvate + L-Glutamate (R02619, EC 2.6.1.1). Catalysed by aspartate aminotransferase, cytoplasmic: GOT1 (109272750), GOT1L1 (109262315); aspartate aminotransferase, mitochondrial: GOT2 (109270834).
* Mercaptopyruvate => 3-Mercaptolactate. 3-Mercaptolactate + NAD+ <=> Mercaptopyruvate + NADH + H+ (R03104, EC 1.1.1.27). Catalysed by L-lactate dehydrogenase: LDHB (109268724), LDHAL6B (109245354), 109274744, LDHA (109271220), LDHC (109271223).
* Mercaptopyruvate => Pyruvate. Mercaptopyruvate + Thioredoxin <=> Hydrogen sulfide + Pyruvate + Thioredoxin disulfide (R03105, EC 2.8.1.2). Catalysed by thiosulfate/3-mercaptopyruvate sulfurtransferase: TST (109265522), MPST (109265523).
* L-Cysteine <=> Mercaptopyruvate. L-Cysteine + 2-Oxoglutarate <=> Mercaptopyruvate + Glutamate (R00896, EC 2.6.1.1). Catalysed by aspartate aminotransferase, cytoplasmic: GOT1, GOT1L1; aspartate aminotransferase, mitochondrial: GOT2.
* L-Cysteate <=> 3-Sulfopyruvate. L-Cysteate + 2-Oxoglutarate <=> 3-Sulfopyruvate + L-Glutamate (R02433, EC 2.6.1.1). Catalysed by aspartate aminotransferase, cytoplasmic: GOT1, GOT1L1; aspartate aminotransferase, mitochondrial: GOT2.
* L-Cystine => Thiocysteine. L-Cystine + H2O <=> Pyruvate + Ammonia + Thiocysteine (R02408, EC 4.4.1.1, 4.4.1.13). Catalysed by kynurenine---oxoglutarate transaminase / cysteine-S-conjugate beta-lyase / glutamine---phenylpyruvate transaminase: KYAT3, KYAT1; cystathionine gamma-lyase: CTH.
* L-Serine => Dehydroalanine. L-Serine <=> Dehydroalanine + H2O (R00590, EC 4.3.1.17). Catalysed by L-serine/L-threonine ammonia-lyase: SDSL (109277612), SDS (109277614).
* O-Phospho-L-serine <=> 3-Phosphonooxypyruvate. O-Phospho-L-serine + 2-Oxoglutarate <=> 3-Phosphonooxypyruvate + L-Glutamate (R04173, EC 2.6.1.52). Catalysed by phosphoserine aminotransferase: 109275359.
* 3-Phosphonooxypyruvate <=> 3-Phospho-D-glycerate. 3-Phospho-D-glycerate + NAD+ <=> 3-Phosphonooxypyruvate + NADH + H+ (R01513, EC 1.1.1.95). Catalysed by D-3-phosphoglycerate dehydrogenase / 2-oxoglutarate reductase: PHGDH (109272162).
* (2R)-3-Sulfolactate <=> 3-Sulfopyruvate. (2R)-3-Sulfolactate + NAD+ <=> 3-Sulfopyruvate + NADH + H+ (R07136, EC 1.1.1.37). Catalysed by malate dehydrogenase: 109271927, MDH1 (109258189); malate dehydrogenase: MDH2 (109250575).

## Compounds on the reference map, across all species
S-Adenosyl-L-methionine; S-Adenosyl-L-homocysteine; Pyruvate; L-Alanine; L-Aspartate; Glutathione; Sulfate; L-Serine; L-Methionine; Sulfite; L-Cysteine; 2-Oxobutanoate; L-Homocysteine; 5'-Methylthioadenosine; 3-Phospho-D-glycerate; L-Homoserine; Hydrogen sulfide; Methanethiol; L-Aspartate 4-semialdehyde; L-Cystine; L-Cysteate; 3-Sulfino-L-alanine; D-Cysteine; Mercaptopyruvate; O-Acetyl-L-serine; O-Phospho-L-serine; O-Acetyl-L-homoserine; O-Phospho-L-homoserine; O-Succinyl-L-homoserine; S-Adenosylmethioninamine; 4-Methylthio-2-oxobutanoic acid; 1-Aminocyclopropane-1-carboxylate; L-Homocystine; Thiocysteine; Dehydroalanine; L-Cystathionine; (S)-2-Aminobutanoate; L-Methionine S-oxide; 4-Phospho-L-aspartate; 5-Methylthio-D-ribose; N-Formylmethionine; 3-Phosphonooxypyruvate; S-Inosyl-L-homocysteine; S-Ribosyl-L-homocysteine; S-Methyl-5-thio-D-ribose 1-phosphate; S-Methyl-5-thio-D-ribulose 1-phosphate; Nicotianamine; Aminoacyl-L-methionine; S-Glutathionyl-L-cysteine; 3-Sulfinylpyruvate; 3-Sulfopyruvate; 3-Mercaptolactate; S-Sulfo-L-cysteine; Ethylene; 3-(Methylthio)propanoate; Sulfur dioxide; 1-Deoxy-D-xylulose 5-phosphate; HSO3-; (S)-3-Sulfolactate; (2R)-3-Sulfolactate; 1,2-Dihydroxy-5-(methylthio)pent-1-en-3-one; 2,3-Diketo-5-methylthiopentyl-1-phosphate; 2-Hydroxy-3-keto-5-methylthiopentenyl-1-phosphate; N-Acyl-L-homoserine lactone; 5'-S-Methyl-5'-thioinosine; gamma-L-Glutamyl-L-2-aminobutyrate; Ophthalmate; S-Methyl-1-thio-D-xylulose 5-phosphate

## Modules complete in this genome
* Methionine degradation (M00035)
* Methionine salvage pathway (M00034)
* Cysteine biosynthesis, homocysteine + serine => cysteine (M00338)

## Related pathways
* Glycolysis / Gluconeogenesis; Alanine, aspartate and glutamate metabolism; Glycine, serine and threonine metabolism; Valine, leucine and isoleucine biosynthesis; Taurine and hypotaurine metabolism; Glutathione metabolism; Pyruvate metabolism; Propanoate metabolism; Pantothenate and CoA biosynthesis; Terpenoid backbone biosynthesis; Sulfur metabolism
